# Virion - Rotavirus - Nothoprocta perdicaria (Chilean tinamou)
KEGG pathway npd03271
Organism: Nothoprocta perdicaria (Chilean tinamou) (Eukaryotes > Animals > Birds > Palaeognathae)
Genes are placed on KEGG's reference pathway by orthology. The organism may not use every step.
Class: Genetic Information Processing > Information processing in viruses

[Genes]
  ITGB1 (112955443): integrin beta-1 isoform X1 [K05719]
  ITGA2 (112945847): integrin alpha-2 [K06481]
